One subsystem of 489.7 (emmamglass/ProbioticsAndWomensHealth), a genome-scale metabolic model of Neisseria polysaccharea: 3 reactions and 4 genes.
The model file names no subsystems; reactions are grouped by the subsystem or pathway that their identifiers have in BiGG, VMH, KEGG or MetaCyc, so a group may be only a fragment of its pathway.
Identifiers like nla:NLA_4730 are KEGG genes, often of other species, which seem to stand in for this genome's matching genes.

reaction | equation | compartment | EC | gene rule | PMID
UDP-N-acetylmuramate:L-alanine ligase (ADP-forming) | UDP-MurNAc + ATP + L-Alanine => ADP + Phosphate + H+ + UDP-N-acetylmuramoyl-L-alanine | cytosol | 6.3.2.8 | nla:NLA_4730 or sti:Sthe_1991 | -
UDP-N-acetylmuramoyl-L-alanine:D-glutamate ligase(ADP-forming) | UDP-N-acetylmuramoyl-L-alanine + D-Glutamate + ATP => UDP-N-acetylmuramoyl-L-alanyl-D-glutamate + ADP + Phosphate + H+ | cytosol | 6.3.2.9 | nsi:A6J88_02275 | -
Glutamate Racemase | L-Glutamate <=> D-Glutamate | cytosol | 5.1.1.3 | nme:NMB0458 | -

Subsystem: D-Glutamine and D-glutamate metabolism